Glycolysis / Gluconeogenesis - Bacteroidales bacterium CF
KEGG pathway bacc00010
Organism: Bacteroidales bacterium CF (Prokaryotes > Bacteria > Bacteroidota > unclassified Bacteroidales)
Projected from a reference pathway through KEGG orthologs, so not all of it need apply to this organism.
Class: Metabolism > Carbohydrate metabolism

Glycolysis (Embden-Meyerhof pathway), glucose => pyruvate (module M00001, complete in this genome)
1. alpha-D-Glucose => alpha-D-Glucose 6-phosphate. ATP + alpha-D-Glucose <=> ADP + alpha-D-Glucose 6-phosphate (R01786, EC 2.7.1.2). Catalysed by glucokinase: BRDCF_p1342, BRDCF_p975, glcK (BRDCF_p794).
2. alpha-D-Glucose 6-phosphate <=> D-Fructose 6-phosphate (R13199, EC 5.3.1.9). Catalysed by glucose-6-phosphate isomerase: pgi (BRDCF_p919).
3. D-Fructose 6-phosphate => D-Fructose 1,6-bisphosphate. ATP + D-Fructose 6-phosphate <=> ADP + D-Fructose 1,6-bisphosphate (R00756, EC 2.7.1.11). Catalysed by 6-phosphofructokinase 1: pfkA2 (BRDCF_p227); ATP-dependent phosphofructokinase / diphosphate-dependent phosphofructokinase: pfp (BRDCF_p1042).
4. D-Fructose 1,6-bisphosphate <=> Glycerone phosphate + D-Glyceraldehyde 3-phosphate (R01068, EC 4.1.2.13). Catalysed by fructose-bisphosphate aldolase, class II: fba (BRDCF_p809).
5. Glycerone phosphate <=> D-Glyceraldehyde 3-phosphate. D-Glyceraldehyde 3-phosphate <=> Glycerone phosphate (R01015, EC 5.3.1.1). Catalysed by triosephosphate isomerase (TIM): tpiA (BRDCF_p1362).
6. D-Glyceraldehyde 3-phosphate <=> 3-Phospho-D-glyceroyl phosphate. D-Glyceraldehyde 3-phosphate + Orthophosphate + NAD+ <=> 3-Phospho-D-glyceroyl phosphate + NADH + H+ (R01061, EC 1.2.1.12). Catalysed by glyceraldehyde 3-phosphate dehydrogenase (phosphorylating): gapA (BRDCF_p907).
7. 3-Phospho-D-glyceroyl phosphate <=> 3-Phospho-D-glycerate. ATP + 3-Phospho-D-glycerate <=> ADP + 3-Phospho-D-glyceroyl phosphate (R01512, EC 2.7.2.3). Catalysed by phosphoglycerate kinase: pgk (BRDCF_p142).
8. 3-Phospho-D-glycerate <=> 2-Phospho-D-glycerate. 2-Phospho-D-glycerate <=> 3-Phospho-D-glycerate (R01518, EC 5.4.2.12). Catalysed by 2,3-bisphosphoglycerate-independent phosphoglycerate mutase: gpmI (BRDCF_p2207).
9. 2-Phospho-D-glycerate <=> Phosphoenolpyruvate. 2-Phospho-D-glycerate <=> Phosphoenolpyruvate + H2O (R00658, EC 4.2.1.11). Catalysed by enolase 1/2/3: eno (BRDCF_p778).
10. Phosphoenolpyruvate => Pyruvate. ATP + Pyruvate <=> ADP + Phosphoenolpyruvate (R00200, EC 2.7.1.40). Catalysed by pyruvate kinase: pyk (BRDCF_p846).

Gluconeogenesis, oxaloacetate => fructose-6P (module M00003, complete in this genome)
1. Oxaloacetate => Phosphoenolpyruvate. ATP + Oxaloacetate <=> ADP + Phosphoenolpyruvate + CO2 (R00341, EC 4.1.1.49). Catalysed by phosphoenolpyruvate carboxykinase (ATP): pckA (BRDCF_p1006).
2. Phosphoenolpyruvate <=> 2-Phospho-D-glycerate. Reaction R00658 (eno), as in step 9 of module M00001.
3. 2-Phospho-D-glycerate <=> 3-Phospho-D-glycerate. Reaction R01518 (gpmI), as in step 8 of module M00001.
4. 3-Phospho-D-glycerate <=> 3-Phospho-D-glyceroyl phosphate. Reaction R01512 (pgk), as in step 7 of module M00001.
5. 3-Phospho-D-glyceroyl phosphate <=> D-Glyceraldehyde 3-phosphate. Reaction R01061 (gapA), as in step 6 of module M00001.
6. D-Glyceraldehyde 3-phosphate <=> Glycerone phosphate. Reaction R01015 (tpiA), as in step 5 of module M00001.
7. Glycerone phosphate + D-Glyceraldehyde 3-phosphate <=> D-Fructose 1,6-bisphosphate. Reaction R01068 (fba), as in step 4 of module M00001.
8. D-Fructose 1,6-bisphosphate => D-Fructose 6-phosphate. D-Fructose 1,6-bisphosphate + H2O <=> D-Fructose 6-phosphate + Orthophosphate (R00762, EC 3.1.3.11). Catalysed by fructose-1,6-bisphosphatase III: fbp (BRDCF_p2077).

Pyruvate oxidation, pyruvate => acetyl-CoA (module M00307, complete in this genome)
1. Pyruvate + Thiamin diphosphate => 2-(alpha-Hydroxyethyl)thiamine diphosphate. Pyruvate + Thiamin diphosphate <=> 2-(alpha-Hydroxyethyl)thiamine diphosphate + CO2 (R00014, EC 1.2.4.1). Catalysed by pyruvate dehydrogenase E1 component subunit alpha: pdhA (BRDCF_p1906); pyruvate dehydrogenase E1 component subunit beta: pdhB (BRDCF_p1907).
2. 2-(alpha-Hydroxyethyl)thiamine diphosphate + Enzyme N6-(lipoyl)lysine <=> [Dihydrolipoyllysine-residue acetyltransferase] S-acetyldihydrolipoyllysine + Thiamin diphosphate (R03270, EC 1.2.4.1). Catalysed by pyruvate dehydrogenase E1 component subunit alpha: pdhA; pyruvate dehydrogenase E1 component subunit beta: pdhB.
3. [Dihydrolipoyllysine-residue acetyltransferase] S-acetyldihydrolipoyllysine <=> Acetyl-CoA + Enzyme N6-(dihydrolipoyl)lysine. Acetyl-CoA + Enzyme N6-(dihydrolipoyl)lysine <=> CoA + [Dihydrolipoyllysine-residue acetyltransferase] S-acetyldihydrolipoyllysine (R02569, EC 2.3.1.12). Catalysed by pyruvate dehydrogenase E2 component (dihydrolipoyllysine-residue acetyltransferase): pdhC (BRDCF_p1908).
  Alternative to steps 1-3: Pyruvate => Acetyl-CoA. Pyruvate + CoA + NAD+ <=> Acetyl-CoA + CO2 + NADH + H+ (R00209, EC 1.2.1.104). Catalysed by pyruvate dehydrogenase E1 component subunit alpha: pdhA; pyruvate dehydrogenase E1 component subunit beta: pdhB; dihydrolipoyl dehydrogenase: lpd (BRDCF_p763), bfmBC (BRDCF_p1909); pyruvate dehydrogenase E2 component (dihydrolipoyllysine-residue acetyltransferase): pdhC. Alternatively: 2 Reduced ferredoxin + Acetyl-CoA + CO2 + 2 H+ <=> 2 Oxidized ferredoxin + Pyruvate + CoA (R01196, EC 1.2.7.1, 1.2.7.11). Catalysed by 2-oxoglutarate/2-oxoacid ferredoxin oxidoreductase subunit alpha: korA (BRDCF_p1547), BRDCF_p995; 2-oxoglutarate/2-oxoacid ferredoxin oxidoreductase subunit beta: korB (BRDCF_p1548), BRDCF_p994; pyruvate-ferredoxin/flavodoxin oxidoreductase: nifJ (BRDCF_p347). Alternatively: Pyruvate + CoA + Oxidized flavodoxin <=> Acetyl-CoA + CO2 + Reduced flavodoxin (R10866, EC 1.2.8.1). Catalysed by pyruvate-ferredoxin/flavodoxin oxidoreductase: nifJ.
4. Enzyme N6-(dihydrolipoyl)lysine <=> Enzyme N6-(lipoyl)lysine. Enzyme N6-(dihydrolipoyl)lysine + NAD+ <=> Enzyme N6-(lipoyl)lysine + NADH + H+ (R07618, EC 1.8.1.4). Catalysed by dihydrolipoyl dehydrogenase: lpd, bfmBC.

Further reactions
  beta-D-Glucose => beta-D-Glucose 6-phosphate. ATP + beta-D-Glucose <=> ADP + beta-D-Glucose 6-phosphate (R01600, EC 2.7.1.2). Catalysed by glucokinase: BRDCF_p1342, BRDCF_p975, glcK.
  alpha-D-Glucose 6-phosphate <=> beta-D-Glucose 6-phosphate (R02739, EC 5.3.1.9). Catalysed by glucose-6-phosphate isomerase: pgi.
  alpha-D-Glucose 6-phosphate <=> beta-D-Fructose 6-phosphate (R02740, EC 5.3.1.9). Catalysed by glucose-6-phosphate isomerase: pgi.
  D-Fructose 6-phosphate <=> D-Fructose 1,6-bisphosphate. Diphosphate + D-Fructose 6-phosphate <=> Orthophosphate + D-Fructose 1,6-bisphosphate (R00764, EC 2.7.1.90). Catalysed by ATP-dependent phosphofructokinase / diphosphate-dependent phosphofructokinase: pfp.
  Pyruvate <=> Phosphoenolpyruvate. ATP + Pyruvate + Orthophosphate <=> AMP + Phosphoenolpyruvate + Diphosphate (R00206, EC 2.7.9.1). Catalysed by pyruvate, orthophosphate dikinase: ppdK (BRDCF_p861).
  Acetyl-CoA => Acetate. ATP + Acetate + CoA <=> ADP + Acetyl-CoA + Orthophosphate (R00229, EC 6.2.1.13). Catalysed by acetate---CoA ligase (ADP-forming): BRDCF_p998.
  Acetaldehyde <=> Acetate. Acetaldehyde + NAD+ + H2O <=> Acetate + NADH + H+ (R00710, EC 1.2.1.3). Catalysed by aldehyde dehydrogenase (NAD+): ywdH (BRDCF_p1709).
  D-Glucose 1-phosphate => alpha-D-Glucose. D-Glucose 1-phosphate + H2O <=> alpha-D-Glucose + Orthophosphate (R00947, EC 3.1.3.10). Catalysed by glucose-1-phosphatase: yihX (BRDCF_p1003).
  D-Glucose 1-phosphate <=> alpha-D-Glucose 6-phosphate (R00959, EC 5.4.2.2). Catalysed by phosphoglucomutase: pgcA (BRDCF_p1169).

Modules complete in this genome
  Glycolysis, core module involving three-carbon compounds (M00002)
  Gluconeogenesis, oxaloacetate => fructose-6P (M00003)
  Glycolysis (Embden-Meyerhof pathway), glucose => pyruvate (M00001)
  Pyruvate oxidation, pyruvate => acetyl-CoA (M00307)
